A KEGG organism pathway
Organism: Ignicoccus hospitalis (Prokaryotes > Archaea > Thermoproteota > Ignicoccus)
Projected from a reference pathway through KEGG orthologs, so not all of it need apply to this organism.

## Genes
- Igni_0864: HhH-GPD family protein [K10773; EC 3.2.2.-, 4.2.99.18]
- Igni_0854: proliferating cell nuclear antigen PcnA [K04802]
- Igni_0610: DNA polymerase sliding clamp subunit A [K04802]
- Igni_0713: DNA polymerase sliding clamp subunit B [K04802]
- Igni_0691: flap endonuclease 1 [K04799; EC 3.1.-.-]
- Igni_0942: DNA ligase I, ATP-dependent Dnl1 [K10747; EC 6.5.1.1, 6.5.1.6, 6.5.1.7]
- Igni_0301: phage SPO1 DNA polymerase-related protein [K21929; EC 3.2.2.27]
- Igni_1092: Endonuclease IV [K01151; EC 3.1.21.2]

Name of this pathway: Base excision repair - Ignicoccus hospitalis
KEGG pathway iho03410
Class: Genetic Information Processing > Replication and repair

Base excision repair (BER) is the predominant DNA damage repair pathway for the processing of small base lesions, derived from oxidation and alkylation damages. BER is normally defined as DNA repair initiated by lesion-specific DNA glycosylases and completed by either of the two sub-pathways: short-patch BER where only one nucleotide is replaced and long-patch BER where 2-13 nucleotides are replaced. Each sub-pathway of BER relies on the formation of protein complexes that assemble at the site of the DNA lesion and facilitate repair in a coordinated fashion. This process of complex formation appears to provide an increase in specificity and efficiency to the BER pathway, thereby facilitating the maintenance of genome integrity by preventing the accumulation of highly toxic repair intermediates.
